Organism: Atopobium minutum 10063974. Proteins placed by automatic annotation (unreviewed entries).

Sub-pathway: UMP from uracil
Step 1 of 1: uracil phosphoribosyltransferase (EC 2.4.2.9). Genes: upp (HMPREF1091_00034, N2BQG7)
  UMP + diphosphate = 5-phospho-alpha-D-ribose 1-diphosphate + uracil [RHEA:13017]

Pathway: UMP biosynthesis via salvage pathway (pyrimidine metabolism) in Atopobium minutum 10063974.
